Organism: Gallibacterium genomosp. 2. Proteins placed by automatic annotation (unreviewed entries).

Sub-pathway: D-alanine from L-alanine
Step 1 of 1: alanine racemase (EC 5.1.1.1). Genes: alr (P375_03965, A0A0A2XKR4)
  L-alanine = D-alanine [RHEA:20249]

Pathway: D-alanine biosynthesis (amino-acid biosynthesis) in Gallibacterium genomosp. 2.
